Carbohydrate metabolism > oxidative pentose phosphate pathway
Chenopodium quinoa, MapMan bin assignment (MapMan store resource 546)

Identifier: 3.9
Parent bin: Carbohydrate metabolism
Child terms with annotated genes: Carbohydrate metabolism > oxidative pentose phosphate pathway > oxidative phase (19); Carbohydrate metabolism > oxidative pentose phosphate pathway > non-oxidative phase (12)

Carbohydrate metabolism > oxidative pentose phosphate pathway > oxidative phase (19):
aur62005655-ra, aur62040159-ra, aur62006786-ra, aur62035593-ra, aur62019790-ra, aur62037907-ra, aur62018096-ra, aur62028898-ra, aur62000441-ra, aur62006033-ra, aur62015013-ra, aur62003084-ra, aur62007901-ra, aur62003022-ra, aur62006034-ra, aur62007826-ra, aur62010793-ra, aur62031998-ra, aur62029100-ra

Carbohydrate metabolism > oxidative pentose phosphate pathway > non-oxidative phase (12):
aur62013651-ra, aur62004926-ra, aur62005716-ra, aur62041384-ra, aur62000706-ra, aur62005257-ra, aur62016117-ra, aur62028839-ra, aur62018151-ra, aur62004194-ra, aur62001026-ra, aur62042564-ra
